# Predicted complex ARSK-CHST14-CLSTN1-CNTNAP3 and others
Organism: Homo sapiens
Complex Portal accession: CPX-23155

Components:
CLSTN1 (Calsyntenin-1, UniProt O94985)
ARSK (Arylsulfatase K, UniProt Q6UWY0)
CHST14 (Carbohydrate sulfotransferase 14, UniProt Q8NCH0)
EXT2 (Exostosin-2, UniProt Q93063)
LRFN3 (Leucine-rich repeat and fibronectin type-III domain-containing protein 3, UniProt Q9BTN0)
CNTNAP3 (Contactin-associated protein-like 3, UniProt Q9BZ76)
PLXNA1 (Plexin-A1, UniProt Q9UIW2)

hu.MAP: huMAP3_07431.1
Evidence: machine learning method evidence used in automatic assertion (ECO:0008004)